Riboflavin metabolism in Holdemanella porci
Subsystem of 2652276.4 (emmamglass/ProbioticsAndWomensHealth), a genome-scale metabolic model of Holdemanella porci. It holds 3 reactions and 19 genes.
The model file names no subsystems; reactions are grouped by the subsystem or pathway that their identifiers have in BiGG, VMH, KEGG or MetaCyc, so a group may be only a fragment of its pathway.
The model names genes by KEGG entries, such as clt:CM240_0372. These are probably homologs, not this organism's own genes.

reaction | equation | compartment | EC | gene rule | PMID
5-amino-6-(5-phosphoribitylamino)uracil phosphatase | 5-Amino-6--5-phosphoribitylaminouracil + H2O => 4--1-D-Ribitylamino-5-aminouracil + Phosphate | cytosol | 3.1.3.-, 3.1.3.104 | clt:CM240_0372 or hli:HLI_13240 or ble:BleG1_2559 or plv:ERIC2_c29870 or stab:STABA_v1c07350 or oih:OB2536 or pof:GS400_19460 or baq:BACAU_0363 or lrm:LRC_08800 or mchc:CK556_02915 or mgz:GCW_03120 or cml:BN424_1506 or bly:A2T55_15800 or mchc:CK556_00955 or vpn:A21D_01744 or vir:X953_14260 or sje:AAV35_001515 | -
ATP:riboflavin 5'-phosphotransferase | Riboflavin + ATP <=> FMN + ADP | cytosol | 2.7.1.26 | euc:EC1_12970 or sbr:SY1_23010 | -
ATP:FMN adenylyltransferase | ATP + FMN => FAD + PPi | cytosol | 2.7.7.2 | euc:EC1_12970 or sbr:SY1_23010 | -

Genes: clt:CM240_0372, hli:HLI_13240, ble:BleG1_2559, plv:ERIC2_c29870, stab:STABA_v1c07350, oih:OB2536, pof:GS400_19460, baq:BACAU_0363, lrm:LRC_08800, mchc:CK556_02915, mgz:GCW_03120, cml:BN424_1506, bly:A2T55_15800, mchc:CK556_00955, vpn:A21D_01744, vir:X953_14260, sje:AAV35_001515, euc:EC1_12970, sbr:SY1_23010